# Homologous recombination - Pseudomonas tremae
KEGG pathway ptre03440
Organism: Pseudomonas tremae (Prokaryotes > Bacteria > other Gammaproteobacteria > Pseudomonas)
Projected from a reference pathway through KEGG orthologs, so not all of it need apply to this organism.
Only part of this genome's gene assignments is listed here.
Class: Genetic Information Processing > Replication and repair

Genes
  pnp (I9H09_19660): polyribonucleotide nucleotidyltransferase [K00962; EC 2.7.7.8]
  ruvC (I9H09_06930): crossover junction endodeoxyribonuclease RuvC [K01159; EC 3.1.21.10]
  dnaB (I9H09_21285): replicative DNA helicase [K02314; EC 5.6.2.3]
  I9H09_02045: DNA primase [K02316; EC 2.7.7.101]
  polA (I9H09_01775): DNA polymerase I [K02335; EC 2.7.7.7]
  dnaE (I9H09_06670): DNA polymerase III subunit alpha [K02337; EC 2.7.7.7]
  dnaN (I9H09_25455): DNA polymerase III subunit beta [K02338; EC 2.7.7.7]
  I9H09_05210: DNA polymerase III subunit chi [K02339; EC 2.7.7.7]
  I9H09_20675: DNA polymerase III subunit delta [K02340; EC 2.7.7.7]
  I9H09_16620: DNA polymerase III subunit delta' [K02341; EC 2.7.7.7]
  dnaQ (I9H09_09385): DNA polymerase III subunit epsilon [K02342; EC 2.7.7.7]
  I9H09_20485: 3'-5' exonuclease [K02342; EC 2.7.7.7]
  I9H09_23025: 3'-5' exonuclease [K02342; EC 2.7.7.7]
  dnaX (I9H09_09715): DNA polymerase III subunit gamma/tau [K02343; EC 2.7.7.7]
  I9H09_03430: single-stranded DNA-binding protein [K03111]
  I9H09_14415: DNA topoisomerase III [K03169; EC 5.6.2.1]
  I9H09_16310: chromosome segregation protein SMC [K03546]
  I9H09_16305: exonuclease SbcCD subunit D C-terminal domain-containing protein [K03547]
  ruvA (I9H09_06935): Holliday junction branch migration protein RuvA [K03550]
  ruvB (I9H09_06940): Holliday junction branch migration DNA helicase RuvB [K03551; EC 5.6.2.4]
  recA (I9H09_06775): recombinase RecA [K03553]
  recX (I9H09_06780): recombination regulator RecX [K03565]
  recD (I9H09_02440): exodeoxyribonuclease V subunit alpha [K03581; EC 3.1.11.5]
  recB (I9H09_02435): exodeoxyribonuclease V subunit beta [K03582; EC 3.1.11.5]
  recC (I9H09_02430): exodeoxyribonuclease V subunit gamma [K03583; EC 3.1.11.5]
  recO (I9H09_18510): DNA repair protein RecO [K03584]
  recF (I9H09_25460): DNA replication/repair protein RecF [K03629]
  recN (I9H09_19775): DNA repair protein RecN [K03631]
  I9H09_01125: RecQ family ATP-dependent DNA helicase [K03654; EC 5.6.2.4]
  recQ (I9H09_17405): DNA helicase RecQ [K03654; EC 5.6.2.4]
  recG (I9H09_00235): ATP-dependent DNA helicase RecG [K03655; EC 5.6.2.4]
  uvrD (I9H09_00530): DNA helicase II [K03657; EC 5.6.2.4]
  I9H09_22300: primosomal protein N' [K04066; EC 5.6.2.4]
  recR (I9H09_09750): recombination protein RecR [K06187]
  recJ (I9H09_06370): single-stranded-DNA-specific exonuclease RecJ [K07462; EC 3.1.-.-]
